Thiamine metabolism - Desulfobulbus propionicus
KEGG pathway dpr00730
Organism: Desulfobulbus propionicus (Prokaryotes > Bacteria > Thermodesulfobacteriota > Desulfobulbus)
Projected from a reference pathway through KEGG orthologs, so not all of it need apply to this organism.
Class: Metabolism > Metabolism of cofactors and vitamins

## Thiamine salvage pathway, HMP/HET => TMP (module M00899, complete in this genome)
1. 5-(2-Hydroxyethyl)-4-methylthiazole => 4-Methyl-5-(2-phosphooxyethyl)thiazole. ATP + 5-(2-Hydroxyethyl)-4-methylthiazole <=> ADP + 4-Methyl-5-(2-phosphooxyethyl)thiazole (R04448, EC 2.7.1.50). Catalysed by hydroxyethylthiazole kinase: Despr_1880.
2. New starting compound: 4-Amino-5-hydroxymethyl-2-methylpyrimidine => 4-Amino-2-methyl-5-(phosphooxymethyl)pyrimidine. ATP + 4-Amino-5-hydroxymethyl-2-methylpyrimidine <=> ADP + 4-Amino-2-methyl-5-(phosphooxymethyl)pyrimidine (R03471, EC 2.7.1.49). Catalysed by hydroxymethylpyrimidine/phosphomethylpyrimidine kinase: Despr_1882.
3. 4-Amino-2-methyl-5-(phosphooxymethyl)pyrimidine => 4-Amino-5-hydroxymethyl-2-methylpyrimidine diphosphate. ATP + 4-Amino-2-methyl-5-(phosphooxymethyl)pyrimidine <=> ADP + 4-Amino-5-hydroxymethyl-2-methylpyrimidine diphosphate (R04509, EC 2.7.4.7). Catalysed by hydroxymethylpyrimidine/phosphomethylpyrimidine kinase: Despr_1882.
4. 4-Amino-5-hydroxymethyl-2-methylpyrimidine diphosphate + 4-Methyl-5-(2-phosphooxyethyl)thiazole => Thiamin monophosphate. 4-Amino-5-hydroxymethyl-2-methylpyrimidine diphosphate + 4-Methyl-5-(2-phosphooxyethyl)thiazole <=> Diphosphate + Thiamin monophosphate (R03223, EC 2.5.1.3). Catalysed by thiamine-phosphate pyrophosphorylase: Despr_1881, Despr_1928.

## Thiamine biosynthesis, prokaryotes, AIR (+ DXP/tyrosine) => TMP/TPP (module M00127, partly present)
1. Sulfur-carrier protein => Adenylyl-[sulfur-carrier protein]. Sulfur-carrier protein + ATP <=> Adenylyl-[sulfur-carrier protein] + Diphosphate (R07459, EC 2.7.7.73). Catalysed by sulfur carrier protein ThiS adenylyltransferase: Despr_1927.
2. Adenylyl-[sulfur-carrier protein] => Thiocarboxy-[sulfur-carrier protein]. Reaction R07461. No gene is listed for this step.
3. New starting compound: L-Tyrosine => Iminoglycine. L-Tyrosine + S-Adenosyl-L-methionine + Reduced acceptor <=> Iminoglycine + 4-Cresol + 5'-Deoxyadenosine + L-Methionine + Acceptor (R10246, EC 4.1.99.19). Catalysed by 2-iminoacetate synthase: Despr_1899, Despr_1926.
4. 1-Deoxy-D-xylulose 5-phosphate + Iminoglycine + Thiocarboxy-[sulfur-carrier protein] => 2-[(2R,5Z)-2-Carboxy-4-methylthiazol-5(2H)-ylidene]ethyl phosphate. 1-Deoxy-D-xylulose 5-phosphate + Iminoglycine + Thiocarboxy-[sulfur-carrier protein] <=> 2-[(2R,5Z)-2-Carboxy-4-methylthiazol-5(2H)-ylidene]ethyl phosphate + Sulfur-carrier protein + 2 H2O (R10247, EC 2.8.1.10). Catalysed by thiazole synthase: Despr_1925.
5. 2-[(2R,5Z)-2-Carboxy-4-methylthiazol-5(2H)-ylidene]ethyl phosphate => 2-(2-Carboxy-4-methylthiazol-5-yl)ethyl phosphate. Reaction R09977. No gene is listed for this step.
6. New starting compound: Aminoimidazole ribotide => 4-Amino-2-methyl-5-(phosphooxymethyl)pyrimidine. Aminoimidazole ribotide + S-Adenosyl-L-methionine <=> 4-Amino-2-methyl-5-(phosphooxymethyl)pyrimidine + 5'-Deoxyadenosine + L-Methionine + Formate + CO (R03472, EC 4.1.99.17). Catalysed by phosphomethylpyrimidine synthase: Despr_1929.
7. 4-Amino-2-methyl-5-(phosphooxymethyl)pyrimidine => 4-Amino-5-hydroxymethyl-2-methylpyrimidine diphosphate. Reaction R04509 (Despr_1882), as in step 3 of module M00899.
8. 4-Amino-5-hydroxymethyl-2-methylpyrimidine diphosphate + 2-(2-Carboxy-4-methylthiazol-5-yl)ethyl phosphate => Thiamin monophosphate. 4-Amino-5-hydroxymethyl-2-methylpyrimidine diphosphate + 2-(2-Carboxy-4-methylthiazol-5-yl)ethyl phosphate <=> Thiamin monophosphate + Diphosphate + CO2 (R10712, EC 2.5.1.3). Catalysed by thiamine-phosphate pyrophosphorylase: Despr_1881, Despr_1928.
9. Thiamin monophosphate => Thiamin diphosphate. ATP + Thiamin monophosphate <=> ADP + Thiamin diphosphate (R00617, EC 2.7.4.16). Catalysed by thiamine-monophosphate kinase: Despr_2043.

## Further reactions
* Thiamin monophosphate => Thiamine. Thiamin monophosphate + H2O <=> Thiamine + Orthophosphate (R02135, EC 3.1.3.1). Catalysed by alkaline phosphatase: Despr_1550.
* Thiamin diphosphate => Thiamin triphosphate. Thiamin diphosphate + ADP <=> Thiamin triphosphate + AMP (R11319, EC 2.7.4.3). Catalysed by adenylate kinase: Despr_2572.
* D-Glyceraldehyde 3-phosphate + Pyruvate => 1-Deoxy-D-xylulose 5-phosphate. Pyruvate + D-Glyceraldehyde 3-phosphate <=> 1-Deoxy-D-xylulose 5-phosphate + CO2 (R05636, EC 2.2.1.7). Catalysed by 1-deoxy-D-xylulose-5-phosphate synthase: Despr_2406.
* [Enzyme]-cysteine + L-Cysteine => [Enzyme]-S-sulfanylcysteine. [Enzyme]-cysteine + L-Cysteine <=> [Enzyme]-S-sulfanylcysteine + L-Alanine (R07460, EC 2.8.1.7). Catalysed by cysteine desulfurase: Despr_2816.

## Modules complete in this genome
* Thiamine salvage pathway, HMP/HET => TMP (M00899)
